Organism: Acetivibrio thermocellus ATCC 27405. Proteins placed by automatic annotation (unreviewed entries).

Other members. Genes: Cthe_2972 (A3DJP0)

Pathway: xylan degradation (glycan degradation) in Acetivibrio thermocellus ATCC 27405.
